# Mycolic acid biosynthesis - Romboutsia ilealis
KEGG pathway ril00074
Organism: Romboutsia ilealis (Prokaryotes > Bacteria > Clostridia > Romboutsia)
Derived from the reference map by orthology, which does not show that the pathway is active here.
Only part of this genome's gene assignments is listed here.
Class: Metabolism > Lipid metabolism

[Reactions]
Malonyl-CoA + Acyl-carrier protein => Malonyl-[acyl-carrier protein]. Malonyl-CoA + Acyl-carrier protein <=> CoA + Malonyl-[acyl-carrier protein] (R01626, EC 2.3.1.39). Catalysed by [acyl-carrier-protein] S-malonyltransferase: CRIB_963.
Apo-[acyl-carrier protein] => Acyl-carrier protein. CoA + Apo-[acyl-carrier protein] <=> Adenosine 3',5'-bisphosphate + Acyl-carrier protein (R01625, EC 2.7.8.7). Catalysed by holo-[acyl-carrier protein] synthase: CRIB_67.
